FMN biosynthesis in Agromyces cerinus subsp. cerinus

Class: Cofactor biosynthesis. Proteins placed by automatic annotation (unreviewed entries).

Sub-pathway: FMN from riboflavin (ATP route)
Step 1 of 1: riboflavin kinase (EC 2.7.1.26); FAD synthase (EC 2.7.7.2). Genes: SAMN05443544_3077 (A0A1N6HCR6)
  riboflavin + ATP = FMN + ADP + H(+) [RHEA:14357]
  FMN + ATP + H(+) = FAD + diphosphate [RHEA:17237]
